Mycolic acid biosynthesis in Streptomyces bungoensis

Class: Lipid metabolism. Proteins placed by automatic annotation (unreviewed entries).

Member: enoyl-[acyl-carrier-protein] reductase (NADH) (EC 1.3.1.9). Genes: AQJ66_31115 (A0A101SRC1), AQJ66_00460 (A0A101TDY3)
  a 2,3-saturated acyl-[ACP] + NAD(+) = a (2E)-enoyl-[ACP] + NADH + H(+) [RHEA:10240]
